seleno-amino acid biosynthesis (plants) in Chlorella ohadii
Subsystem of Chlorella Ohadii GEM (fayazsoleymani/c_ohadii_GEM), a genome-scale metabolic model of Chlorella ohadii. It holds 4 reactions and 16 genes.

- acetyl-CoA + L-serine → CoA + O-acetyl-L-serine in the cytoplasm. serine acetyltransferase;serine O-acetyltransferase (EC 2.3.1.30), encoded by KAI7845689.1 or (KAI7841999.1 and KAI7845688.1).
- O-acetyl-L-serine + hydrogen selenide → H+ + acetate + L-selenocysteine in the chloroplast. selenocysteine synthase (EC 2.5.1.47), encoded by KAI7845595.1 or KAI7838295.1 or KAI7835790.1 or KAI7844831.1 or KAI7840072.1 or KAI7843704.1.
- O-phospho-L-homoserine + L-selenocysteine → phosphate + L-selenocystathionine in the chloroplast. selenocystathione synthase_chloroplast, encoded by KAI7839042.1 or KAI7840160.1 or KAI7841107.1.
- 5-methyltetrahydropteroyl tri-L-glutamate + seleno-L-homocysteine → tetrahydropteroyl tri-L-glutamate + L-selenomethionine in the cytoplasm. RXN-12730 (EC 2.1.1.14), encoded by KAI7835802.1 and KAI7835803.1 and KAI7837900.1 and KAI7838967.1.

Genes: KAI7845689.1, KAI7841999.1, KAI7845688.1, KAI7845595.1, KAI7838295.1, KAI7835790.1, KAI7844831.1, KAI7840072.1, KAI7843704.1, KAI7835802.1, KAI7835803.1, KAI7837900.1, KAI7838967.1, KAI7839042.1, KAI7840160.1, KAI7841107.1